Amino sugar and nucleotide sugar metabolism - Dechloromonas aquae
KEGG pathway daj00520
Organism: Dechloromonas aquae (Prokaryotes > Bacteria > Betaproteobacteria > Dechloromonas)
The steps and any description are KEGG's general ones. This genome's genes are matched to them by orthology.
Only part of this genome's gene assignments is listed here.
Class: Metabolism > Glycan biosynthesis and metabolism

## UDP-MurNAc biosynthesis, Fru-6P => UDP-MurNAc (module M00995, complete in this genome)
(1) D-Fructose 6-phosphate => D-Glucosamine 6-phosphate. L-Glutamine + D-Fructose 6-phosphate <=> L-Glutamate + D-Glucosamine 6-phosphate (R00768, EC 2.6.1.16). Catalysed by glutamine---fructose-6-phosphate transaminase (isomerizing): glmS (VX159_00735).
(2) D-Glucosamine 6-phosphate <=> alpha-D-Glucosamine 1-phosphate. alpha-D-Glucosamine 1-phosphate <=> D-Glucosamine 6-phosphate (R02060, EC 5.4.2.10). Catalysed by phosphoglucosamine mutase: glmM (VX159_05000).
(3) alpha-D-Glucosamine 1-phosphate => N-Acetyl-alpha-D-glucosamine 1-phosphate. Acetyl-CoA + alpha-D-Glucosamine 1-phosphate <=> CoA + N-Acetyl-alpha-D-glucosamine 1-phosphate (R05332, EC 2.3.1.157). Catalysed by bifunctional UDP-N-acetylglucosamine pyrophosphorylase / glucosamine-1-phosphate N-acetyltransferase: glmU (VX159_14785).
(4) N-Acetyl-alpha-D-glucosamine 1-phosphate => UDP-N-acetyl-alpha-D-glucosamine. UTP + N-Acetyl-alpha-D-glucosamine 1-phosphate <=> Diphosphate + UDP-N-acetyl-alpha-D-glucosamine (R00416, EC 2.7.7.23). Catalysed by bifunctional UDP-N-acetylglucosamine pyrophosphorylase / glucosamine-1-phosphate N-acetyltransferase: glmU.
(5) UDP-N-acetyl-alpha-D-glucosamine => UDP-N-acetyl-3-(1-carboxyvinyl)-D-glucosamine. Phosphoenolpyruvate + UDP-N-acetyl-alpha-D-glucosamine <=> UDP-N-acetyl-3-(1-carboxyvinyl)-D-glucosamine + Orthophosphate (R00660, EC 2.5.1.7). Catalysed by UDP-N-acetylglucosamine 1-carboxyvinyltransferase: murA (VX159_03495).
(6) UDP-N-acetyl-3-(1-carboxyvinyl)-D-glucosamine => UDP-N-acetylmuramate. UDP-N-acetylmuramate + NAD+ <=> UDP-N-acetyl-3-(1-carboxyvinyl)-D-glucosamine + NADH + H+ (R03191, EC 1.3.1.98). Catalysed by UDP-N-acetylmuramate dehydrogenase: murB (VX159_15805). Alternatively: UDP-N-acetylmuramate + NADP+ <=> UDP-N-acetyl-3-(1-carboxyvinyl)-D-glucosamine + NADPH + H+ (R03192, EC 1.3.1.98). Catalysed by UDP-N-acetylmuramate dehydrogenase: murB.

## UDP-GlcA/GalA biosynthesis, UDP-Glc => UDP-GlcA => UDP-GalA (module M00999, complete in this genome)
(1) UDP-glucose => UDP-glucuronate. UDP-glucose + H2O + 2 NAD+ <=> UDP-glucuronate + 2 NADH + 2 H+ (R00286, EC 1.1.1.22). Catalysed by UDPglucose 6-dehydrogenase: VX159_08685.
(2) UDP-glucuronate <=> UDP-D-galacturonate (R01385, EC 5.1.3.6). Catalysed by UDP-glucuronate 4-epimerase: VX159_00740.

## UDP-Glc biosynthesis, Glc => UDP-Glc (module M00549, partly present)
(1) alpha-D-Glucose => alpha-D-Glucose 6-phosphate. Reaction R01786 or R02189.
(2) alpha-D-Glucose 6-phosphate <=> D-Glucose 1-phosphate. D-Glucose 1-phosphate <=> alpha-D-Glucose 6-phosphate (R00959, EC 5.4.2.2). Catalysed by phosphomannomutase / phosphoglucomutase: VX159_03740.
(3) D-Glucose 1-phosphate <=> UDP-glucose. UTP + D-Glucose 1-phosphate <=> Diphosphate + UDP-glucose (R00289, EC 2.7.7.9). Catalysed by UTP--glucose-1-phosphate uridylyltransferase: galU (VX159_09890).

## Further reactions
  N-Acetylmuramic acid 6-phosphate => N-Acetylmuramate. N-Acetylmuramic acid 6-phosphate + H2O <=> N-Acetylmuramate + Orthophosphate (R11785, EC 3.1.3.105). Catalysed by N-acetyl-D-muramate 6-phosphate phosphatase: gph (VX159_08770).
  D-Mannose 6-phosphate <=> D-Mannose 1-phosphate (R01818, EC 5.4.2.8). Catalysed by phosphomannomutase / phosphoglucomutase: VX159_03740.
  Chitobiose => N-Acetyl-D-glucosamine. Chitobiose + H2O <=> 2 N-Acetyl-D-glucosamine (R00022, EC 3.2.1.52). Catalysed by beta-N-acetylhexosaminidase: nagZ (VX159_06850).
  alpha-D-Glucose 6-phosphate <=> beta-D-Fructose 6-phosphate (R02740, EC 5.3.1.9). Catalysed by glucose-6-phosphate isomerase: pgi (VX159_13195).
  alpha-D-Glucose 6-phosphate <=> D-Fructose 6-phosphate (R13199, EC 5.3.1.9). Catalysed by glucose-6-phosphate isomerase: pgi.
  D-Glucose 1-phosphate <=> CDP-glucose. CTP + D-Glucose 1-phosphate <=> Diphosphate + CDP-glucose (R00956, EC 2.7.7.33). Catalysed by glucose-1-phosphate cytidylyltransferase: rfbF (VX159_03635).
  D-Glucose 1-phosphate => dTDP-glucose. dTTP + D-Glucose 1-phosphate <=> Diphosphate + dTDP-glucose (R02328, EC 2.7.7.24). Catalysed by glucose-1-phosphate thymidylyltransferase: rfbA (VX159_08715).
  D-Fructose => D-Fructose 6-phosphate. ATP + D-Fructose <=> ADP + D-Fructose 6-phosphate (R00760, EC 2.7.1.4). Catalysed by fructokinase: VX159_15845.

## Modules complete in this genome
  UDP-GlcNAc biosynthesis, prokaryotes, Fru-6P => UDP-GlcNAc (M00909)
  UDP-MurNAc biosynthesis, Fru-6P => UDP-MurNAc (M00995)
  UDP-GlcA/GalA biosynthesis, UDP-Glc => UDP-GlcA => UDP-GalA (M00999)
  GDP-Man biosynthesis, Fru-6P => GDP-Man (M01000)
